Pyridoxal 5'-phosphate salvage in Ditibartonella apihabitans

Class: Cofactor metabolism. Proteins placed by automatic annotation (unreviewed entries).

Sub-pathway: pyridoxal 5'-phosphate from pyridoxine 5'-phosphate
Step 1 of 1: pyridoxal 5'-phosphate synthase (EC 1.4.3.5). Genes: pdxH (BBC0178_006950, A0A1U9M9S3)
  pyridoxine 5'-phosphate + O2 = pyridoxal 5'-phosphate + H2O2 [RHEA:15149]
  pyridoxamine 5'-phosphate + O2 + H2O = pyridoxal 5'-phosphate + H2O2 + NH4(+) [RHEA:15817]
